Taurine biosynthesis in Canis lupus dingo

Class: Organosulfur biosynthesis. Proteins placed by automatic annotation (unreviewed entries).

Sub-pathway: hypotaurine from L-cysteine
Step 1 of 2: cysteine dioxygenase (EC 1.13.11.20). Genes: CDO1 (A0A8C0JRY7)
  L-cysteine + O2 = 3-sulfino-L-alanine + H(+) [RHEA:20441]
